Tetrahydrofolylpolyglutamate biosynthesis in Dromaius novaehollandiae

Class: Cofactor biosynthesis. Proteins placed by automatic annotation (unreviewed entries).

Member: tetrahydrofolate synthase (EC 6.3.2.17). Genes: ENSDNVG00000019091.1 (A0A8C4KPQ2)
  (6S)-5,6,7,8-tetrahydrofolyl-(gamma-L-Glu)(n) + L-glutamate + ATP = (6S)-5,6,7,8-tetrahydrofolyl-(gamma-L-Glu)(n+1) + ADP + phosphate + H(+) [RHEA:10580]
